Galactose metabolism in Phanerochaete carnosa HHB-10118-sp

Class: Carbohydrate metabolism. Proteins placed by automatic annotation (unreviewed entries).

Member: galactokinase (EC 2.7.1.6). Genes: PHACADRAFT_253225 (K5WHC5)
  alpha-D-galactose + ATP = alpha-D-galactose 1-phosphate + ADP + H(+) [RHEA:13553]
Member: UDP-glucose--hexose-1-phosphate uridylyltransferase (EC 2.7.7.12). Genes: PHACADRAFT_121668 (K5V033)
  alpha-D-galactose 1-phosphate + UDP-alpha-D-glucose = alpha-D-glucose 1-phosphate + UDP-alpha-D-galactose [RHEA:13989]
